A KEGG organism pathway
Organism: Herbaspirillum sp. meg3 (Prokaryotes > Bacteria > Betaproteobacteria > Herbaspirillum)
Projected from a reference pathway through KEGG orthologs, so not all of it need apply to this organism.

Reaction sequence 1 (genes listed for only part of it)
(1) Acetyl-CoA => Pyruvate. Reaction R01196 or R10866. No gene is listed for this step.
(2) Pyruvate => Phosphoenolpyruvate. ATP + Pyruvate + H2O <=> AMP + Phosphoenolpyruvate + Orthophosphate (R00199, EC 2.7.9.2). Catalysed by pyruvate, water dikinase: hmeg3_10025.
(3) Phosphoenolpyruvate => Oxaloacetate. Orthophosphate + Oxaloacetate <=> H2O + Phosphoenolpyruvate + CO2 (R00345, EC 4.1.1.31). Catalysed by phosphoenolpyruvate carboxylase: hmeg3_16910.
(4) Oxaloacetate => (S)-Malate. (S)-Malate + NAD+ <=> Oxaloacetate + NADH + H+ (R00342, EC 1.1.1.37). Catalysed by malate dehydrogenase: hmeg3_08740.
(5) (S)-Malate <=> Fumarate. (S)-Malate <=> Fumarate + H2O (R01082, EC 4.2.1.2). Catalysed by fumarate hydratase, class I: hmeg3_15895; fumarate hydratase, class II: fumC (hmeg3_16005), fumC (hmeg3_16340).
(6) Fumarate <=> Succinate. Quinone + Succinate <=> Hydroquinone + Fumarate (R02164, EC 1.3.5.1). Catalysed by succinate dehydrogenase flavoprotein subunit: hmeg3_08760; succinate dehydrogenase iron-sulfur subunit: sdhB (hmeg3_08765); succinate dehydrogenase cytochrome b subunit: sdhC (hmeg3_08750); succinate dehydrogenase membrane anchor subunit: sdhD (hmeg3_08755).
(7) Succinate => Succinyl-CoA. ATP + Succinate + CoA <=> ADP + Orthophosphate + Succinyl-CoA (R00405, EC 6.2.1.5). Catalysed by succinyl-CoA synthetase alpha subunit: hmeg3_20145; succinyl-CoA synthetase beta subunit: hmeg3_20150.
(8) Succinyl-CoA => 2-Oxoglutarate. Reaction R01197. No gene is listed for this step.
(9) 2-Oxoglutarate => Isocitrate. Isocitrate + NADP+ <=> 2-Oxoglutarate + CO2 + NADPH + H+ (R00267, EC 1.1.1.42). Catalysed by isocitrate dehydrogenase: hmeg3_06625, hmeg3_23380.
(10) Isocitrate => cis-Aconitate. Isocitrate <=> cis-Aconitate + H2O (R01900, EC 4.2.1.3). Catalysed by aconitate hydratase A / 2-methylisocitrate dehydratase: acnA (hmeg3_08725).
(11) cis-Aconitate => Citrate. Citrate <=> cis-Aconitate + H2O (R01325, EC 4.2.1.3). Catalysed by aconitate hydratase A / 2-methylisocitrate dehydratase: acnA.
(12) Citrate => (3S)-Citryl-CoA. Reaction R01322. No gene is listed for this step.
(13) (3S)-Citryl-CoA => Oxaloacetate + Acetyl-CoA. Reaction R00354. No gene is listed for this step.

Further reactions
- Acetyl-CoA => Malonyl-CoA. ATP + Acetyl-CoA + HCO3- <=> ADP + Orthophosphate + Malonyl-CoA (R00742, EC 6.4.1.2). Catalysed by acetyl-CoA carboxylase, biotin carboxylase subunit: accC (hmeg3_21760); acetyl-CoA carboxylase carboxyl transferase subunit alpha: hmeg3_09015; acetyl-CoA carboxylase carboxyl transferase subunit beta: hmeg3_17205; acetyl-CoA carboxylase biotin carboxyl carrier protein: accB (hmeg3_21755).
- 3-Methylfumaryl-CoA => (3S)-Citramalyl-CoA. 3-Methylfumaryl-CoA + H2O <=> (3S)-Citramalyl-CoA (R09282, EC 4.2.1.153). Catalysed by 3-methylfumaryl-CoA hydratase: hmeg3_12915.
- Acetoacetyl-CoA => Acetyl-CoA. 2 Acetyl-CoA <=> CoA + Acetoacetyl-CoA (R00238, EC 2.3.1.9). Catalysed by acetyl-CoA C-acetyltransferase: hmeg3_00605, hmeg3_01120, hmeg3_04875, hmeg3_16415, hmeg3_22370.
- 10-Formyltetrahydrofolate => 5,10-Methenyltetrahydrofolate. 5,10-Methenyltetrahydrofolate + H2O <=> 10-Formyltetrahydrofolate + H+ (R01655, EC 3.5.4.9). Catalysed by methylenetetrahydrofolate dehydrogenase (NADP+) / methenyltetrahydrofolate cyclohydrolase: hmeg3_17595.
- 5,10-Methenyltetrahydrofolate => 5,10-Methylenetetrahydrofolate. 5,10-Methylenetetrahydrofolate + NADP+ <=> 5,10-Methenyltetrahydrofolate + NADPH (R01220, EC 1.5.1.5). Catalysed by methylenetetrahydrofolate dehydrogenase (NADP+) / methenyltetrahydrofolate cyclohydrolase: hmeg3_17595.
- 5,10-Methylenetetrahydrofolate => 5-Methyltetrahydrofolate. 5-Methyltetrahydrofolate + NAD+ <=> 5,10-Methylenetetrahydrofolate + NADH + H+ (R07168, EC 1.5.1.54). Catalysed by methylenetetrahydrofolate reductase (NADH): metF (hmeg3_02890).
- Acetate => Acetyl-CoA. ATP + Acetate + CoA <=> AMP + Diphosphate + Acetyl-CoA (R00235, EC 6.2.1.1). Catalysed by acetyl-CoA synthetase: hmeg3_05060, acs (hmeg3_15885).

The pathway described above: Carbon fixation pathways in prokaryotes - Herbaspirillum sp. meg3
KEGG pathway hee00720
Class: Metabolism > Energy metabolism
